One subsystem of Gut microbiome atlas model msp_0650, a genome-scale metabolic model of unclassified Agathobaculum (metagenomic species pangenome msp_0650): 37 reactions.
The model file names no subsystems; reactions are grouped by the subsystem or pathway that their identifiers have in BiGG, VMH, KEGG or MetaCyc, so a group may be only a fragment of its pathway.

1. Cytidine-5'-monophosphate phosphoribo(deoxyribo)hydrolase, EC 3.2.2.10
   H2O + CMP ⇌ ribose-5-phosphate + Cytosine  (cytosol)

2. Cytidine-5'-monophosphate phosphohydrolase, EC 3.1.3.5, 3.1.3.5
   H2O + CMP → Phosphate + H+ + Cytidine  (cytosol)

3. ATP:cytidine 5'-phosphotransferase, EC 2.7.1.48
   ATP + Cytidine → ADP + CMP  (cytosol)

4. UTP:cytidine 5'-phosphotransferase, EC 2.7.1.48
   UTP + Cytidine → UDP + CMP  (cytosol)

5. GTP:cytidine 5'-phosphotransferase, EC 2.7.1.48
   GTP + Cytidine → GDP + CMP  (cytosol)

6. ITP:cytidine 5'-phosphotransferase, EC 2.7.1.48
   ITP + Cytidine → CMP + IDP  (cytosol)

7. dGTP:cytidine 5'-phosphotransferase, EC 2.7.1.48
   dGTP + Cytidine → CMP + dGDP  (cytosol)

8. dUTP:cytidine 5'-phosphotransferase, EC 2.7.1.48
   dUTP + Cytidine → CMP + dUDP  (cytosol)

9. ATP:CMP phosphotransferase, EC 2.7.4.14
   ATP + CMP ⇌ ADP + CDP  (cytosol)

10. UTP:ammonia ligase(ADP-forming), EC 6.3.4.2
   ATP + NH3 + UTP ⇌ ADP + Phosphate + CTP + 2 H+  (cytosol)

11. UTP:ammonia ligase(ADP-forming), EC 6.3.4.2
   H2O + ATP + L-Glutamine + UTP → ADP + Phosphate + L-Glutamate + CTP + 2 H+  (cytosol)

12. Carbon-dioxide:L-glutamine amido-ligase (ADP-forming,, EC 6.3.5.5
   H2O + 2 ATP + L-Glutamine + H2CO3 → 2 ADP + Phosphate + L-Glutamate + H+ + Carbamoylphosphate  (cytosol)

13. Carbamoyl-phosphate:L-aspartate carbamoyltransferase, EC 2.1.3.2
   L-Aspartate + Carbamoylphosphate → Phosphate + 2 H+ + N-Carbamoyl-L-aspartate  (cytosol)

14. (S)-Dihydroorotate amidohydrolase, EC 3.5.2.3
   H2O + S-Dihydroorotate ⇌ H+ + N-Carbamoyl-L-aspartate  (cytosol)

15. (S)-Dihydroorotate:(acceptor) oxidoreductase, EC 1.3.1.14, 1.3.99.11, 1.3.3.2
   NADH + H+ + Orotate → NAD + S-Dihydroorotate  (cytosol)

16. Orotidine-5'-phosphate:pyrophosphate phosphoribosyltransferase, EC 2.4.2.10
   PRPP + Orotate → PPi + Orotidylic acid  (cytosol)

17. Orotidine-5'-phosphate carboxy-lyase, EC 4.1.1.23
   H+ + Orotidylic acid ⇌ CO2 + UMP  (cytosol)

18. ATP:nucleoside-phosphate phosphotransferase, EC 2.7.4.4, 2.7.4.14, 2.7.4.22, 2.7.4.-
   ATP + UMP ⇌ ADP + UDP  (cytosol)

19. Uridine 5'-monophosphate phosphohydrolase, EC 3.1.3.5, 3.1.3.5
   H2O + UMP → Phosphate + H+ + Uridine  (cytosol)

20. ATP:uridine 5'-phosphotransferase, EC 2.7.1.48
   ATP + Uridine → ADP + UMP  (cytosol)

21. UTP:uridine 5'-phosphotransferase, EC 2.7.1.48
   UTP + Uridine → UDP + UMP  (cytosol)

22. GTP:uridine 5'-phosphotransferase, EC 2.7.1.48
   GTP + Uridine → GDP + UMP  (cytosol)

23. ITP:uridine 5'-phosphotransferase, EC 2.7.1.48
   ITP + Uridine → IDP + UMP  (cytosol)

24. Uridine:orthophosphate ribosyltransferase, EC 2.4.2.2, 2.4.2.3
   Phosphate + H+ + Uridine ⇌ Uracil + Ribose 1-phosphate  (cytosol)

25. UMP:pyrophosphate phosphoribosyltransferase, EC 2.4.2.9
   Uracil + PRPP → PPi + UMP  (cytosol)

26. deoxyuridine:orthophosphate 2-deoxy-D-ribosyltransferase, EC 2.4.2.1, 2.4.2.4, 2.4.2.23, 2.4.2.2
   Phosphate + H+ + Deoxyuridine ⇌ Uracil + deoxyribose-1-phosphate  (cytosol)

27. dGTP:uridine 5'-phosphotransferase, EC 2.7.1.48
   dGTP + Uridine → UMP + dGDP  (cytosol)

28. dUTP:uridine 5'-phosphotransferase, EC 2.7.1.48
   Uridine + dUTP → UMP + dUDP  (cytosol)

29. ATP:dTMP phosphotransferase, EC 2.7.4.12, 2.7.4.9
   ATP + dTMP ⇌ ADP + dTDP  (cytosol)

30. 2',3'-Cyclic UMP 3'-nucleotidohydrolase, EC 3.1.4.16
   H2O + 2',3'-Cyclic UMP → 3'-UMP  (cytosol)

31. Uridine 3'-monophosphate phosphohydrolase, EC 3.1.3.6
   H2O + 3'-UMP → Phosphate + H+ + Uridine  (cytosol)

32. 2',3'-Cyclic CMP 3'-nucleotidohydrolase, EC 3.1.4.16
   H2O + 2',3'-Cyclic CMP → 3'-CMP  (cytosol)

33. Cytidine 3'-phosphate phosphohydrolase, EC 3.1.3.6
   H2O + 3'-CMP → Phosphate + H+ + Cytidine  (cytosol)

34. Ribonucleotide reductase: UTP, EC 1.17.4.2
   UTP + trdrd → H2O + dUTP + trdox  (cytosol)

35. dUTP nucleotidohydrolase, EC 3.6.1.19, 3.6.1.23
   H2O + dUTP → PPi + dUMP  (cytosol)

36. 5'-nucleotidase (dUMP), EC 3.1.3.5, 3.1.3.5
   H2O + dUMP → Phosphate + H+ + Deoxyuridine  (cytosol)

37. ATP:deoxyuridine 5'-phosphotransferase, EC 2.7.1.21
   ATP + Deoxyuridine → ADP + dUMP  (cytosol)

Subsystem: Pyrimidine metabolism